A KEGG organism pathway
Organism: Calliphora vicina (urban bluebottle blowfly) (Eukaryotes > Animals > Insects > Diptera)
Genes are placed on KEGG's reference pathway by orthology. The organism may not use every step.
Only part of this genome's gene assignments is listed here.

Interactions and regulation (reference wiring, genes placed by orthology)
- Key: -> activation, -| inhibition, => induced expression, =| repressed expression, --- binding, -+- dissociation, ..> indirect effect, -/- lost interaction, ... state change.
- 135964092 [GRASS] -> spirit/135963822 [SPIRIT]
- 135948913 [TL] -> Myd88/135948814 [MYD88]
- tub --- Myd88/135948814 [MYD88]; pll
- pll -> cact (phosphorylation)
- cact --- Dif/dl
- slmb -> cact (ubiquitination)
- Duox -> Hydrogen peroxide
- Mekk1 -> lic (phosphorylation)
- lic -> p38b/p38a (phosphorylation)
- eff --- Uev1A; Diap2
- Uev1A --- ben
- Diap2 --- ben
- Diap2 --- imd (ubiquitination)
- imd -> Tak1
- Tak1 -> 135959214 [MAP2K7]; key (phosphorylation)
- 135959214 [MAP2K7] -> bsk/135953745 [JNK] (phosphorylation)
- key --- IKKbeta
- IKKbeta -> Rel (phosphorylation)
- pirk -| 135957001 [PGRP-LE]; imd
- 135957001 [PGRP-LE] -> imd
- Fadd --- imd
- casp -| Rel
- Rel -> PGRP-LB; pirk; 135957300 [DPT]

Genes
- Fadd (135954209): FAS-associated death domain protein [K02373]
- Rel (135954764): nuclear factor NF-kappa-B p105 subunit [K02580]
- slmb (135949393): F-box and WD-40 domain protein 1/11 [K03362]
- Tak1 (135957164): mitogen-activated protein kinase kinase kinase 7 [K04427; EC 2.7.11.25]
- Mekk1 (135963680): mitogen-activated protein kinase kinase kinase 4 [K04428; EC 2.7.11.25]
- 135959214: mitogen-activated protein kinase kinase 7 [K04431; EC 2.7.12.2]
- lic (135957415): mitogen-activated protein kinase kinase 3 [K04432; EC 2.7.12.2]
- bsk (135950151): mitogen-activated protein kinase 8/9/10 (c-Jun N-terminal kinase) [K04440; EC 2.7.11.24]
- 135953745: mitogen-activated protein kinase 8/9/10 (c-Jun N-terminal kinase) [K04440; EC 2.7.11.24]
- p38b (135950936): p38 MAP kinase [K04441; EC 2.7.11.24]
- p38a (135963449): p38 MAP kinase [K04441; EC 2.7.11.24]
- Jra (135960822): transcription factor AP-1 [K04448]
- 135948814: myeloid differentiation primary response protein MyD88 [K04729]
- Myd88 (135960205): myeloid differentiation primary response protein MyD88 [K04729]
- pll (135961145): interleukin-1 receptor-associated kinase 1 [K04730; EC 2.7.11.1]
- tub (135963332): interleukin-1 receptor-associated kinase 4 [K04733; EC 2.7.11.1]
- cact (135949904): NF-kappa-B inhibitor alpha [K04734]
- eff (135963303): ubiquitin-conjugating enzyme E2 D [K06689; EC 2.3.2.23]
- IKKbeta (135958920): inhibitor of nuclear factor kappa-B kinase subunit beta [K07209; EC 2.7.11.10]
- kay (135964017): fos-like antigen, invertebrate [K09031]
- Dif (135949839): c-Rel proto-oncogene protein [K09254]
- dl (135951421): c-Rel proto-oncogene protein [K09254]
- Ank (135962758): ankyrin-2 [K09255]
- ben (135956856): ubiquitin-conjugating enzyme E2 N [K10580; EC 2.3.2.23]
- Uev1A (135953608): ubiquitin-conjugating enzyme E2 variant [K10704]
- Duox (135950084): dual oxidase [K13411; EC 1.6.3.1, 1.11.1.-]
- Diap2 (135960535): baculoviral IAP repeat-containing protein 2/3 [K16060]
- 135948913: protein toll-like [K18809]
- 135957300: diptericin-D-like [K20669]
- 135964092: gram-positive specific serine protease [K20673; EC 3.4.21.-]
- spirit (135957317): serine protease immune response integrator [K20675]
- 135963822: serine protease immune response integrator [K20675]
- 135955826: gram-negative bacteria-binding protein 3-like [K20692]
- imd (135959971): immune deficiency [K20699]
- key (135960896): NF-kappa-B essential modulator [K20700]
- pirk (135962191): poor Imd response upon knock-in [K20701]
- casp (135962259): FAS-associated factor 1 [K20703]
- 135957001: peptidoglycan recognition protein-like [K24074]
- PGRP-LB (135949371): peptidoglycan-recognition protein LB [K24076; EC 3.5.1.28]
- 135954882: peptidoglycan recognition protein LD [K24093]
- 135955025: peptidoglycan recognition protein SD [K24097]

The pathway described above: Toll and Imd signaling pathway - Calliphora vicina (urban bluebottle blowfly)
KEGG pathway cvj04624
Class: Organismal Systems > Immune system
